Organism: Trifolium pratense
Source: MapMan bin assignment (PLAZA 5.0)

Genes assigned to this bin (10):
TPR.G2376, TPR.G25910, TPR.G2788, TPR.G2816, TPR.G31288, TPR.G32402, TPR.G36774, TPR.G4177, TPR.G9145, TPR.G9149

MapMan bin: Vesicle trafficking > post-Golgi trafficking > target membrane fusion > membrane fusion complexes > Qa-type SNARE components > SYP1-group component
Identifier: 22.3.5.1.1.1
Parent bin: Vesicle trafficking > post-Golgi trafficking > target membrane fusion > membrane fusion complexes > Qa-type SNARE components
